# Propanoate metabolism - Piezobacter thermophilus JCM 14636
KEGG pathway pthr00640
Organism: Piezobacter thermophilus JCM 14636 (Prokaryotes > Bacteria > Alphaproteobacteria > Rhodobacterales)
The steps and any description are KEGG's general ones. This genome's genes are matched to them by orthology.
Only part of this genome's gene assignments is listed here.
Class: Metabolism > Carbohydrate metabolism

## Reactions
- (R)-Methylmalonyl-CoA <=> Succinyl-CoA (R00833, EC 5.4.99.2). Catalysed by methylmalonyl-CoA mutase: scpA (JCM14636_11850).
- Enzyme N6-(dihydrolipoyl)lysine => Enzyme N6-(lipoyl)lysine. Enzyme N6-(dihydrolipoyl)lysine + NAD+ <=> Enzyme N6-(lipoyl)lysine + NADH + H+ (R07618, EC 1.8.1.4). Catalysed by dihydrolipoyl dehydrogenase: lpdA_1 (JCM14636_05420), lpdA_2 (JCM14636_16830).
- Succinate <=> Succinyl-CoA. ATP + Succinate + CoA <=> ADP + Orthophosphate + Succinyl-CoA (R00405, EC 6.2.1.5). Catalysed by succinyl-CoA synthetase alpha subunit: sucD (JCM14636_05450); succinyl-CoA synthetase beta subunit: sucC (JCM14636_05460).
